MapMan bin: Cell cycle organisation > cell cycle control > cyclin-dependent regulation > cyclin-dependent protein kinase complex
Species: Eragrostis curvula
Database: MapMan bin assignment (PLAZA 5.0)
Identifier: 13.1.1.2
Parent bin: Cell cycle organisation > cell cycle control > cyclin-dependent regulation
Child terms with annotated genes: Cell cycle organisation > cell cycle control > cyclin-dependent regulation > cyclin-dependent protein kinase complex > catalytic component CDKA (2); Cell cycle organisation > cell cycle control > cyclin-dependent regulation > cyclin-dependent protein kinase complex > catalytic component CDKB (2); Cell cycle organisation > cell cycle control > cyclin-dependent regulation > cyclin-dependent protein kinase complex > catalytic component CDKC (4); Cell cycle organisation > cell cycle control > cyclin-dependent regulation > cyclin-dependent protein kinase complex > catalytic component CDKF (2); Cell cycle organisation > cell cycle control > cyclin-dependent regulation > cyclin-dependent protein kinase complex > catalytic component CDKG (3); Cell cycle organisation > cell cycle control > cyclin-dependent regulation > cyclin-dependent protein kinase complex > scaffolding component CKS (1)

Cell cycle organisation > cell cycle control > cyclin-dependent regulation > cyclin-dependent protein kinase complex > catalytic component CDKA (2):
EJB05_08255 EJB05_25419

Cell cycle organisation > cell cycle control > cyclin-dependent regulation > cyclin-dependent protein kinase complex > catalytic component CDKB (2):
EJB05_02015, EJB05_29839

Cell cycle organisation > cell cycle control > cyclin-dependent regulation > cyclin-dependent protein kinase complex > catalytic component CDKC (4):
EJB05_18823, EJB05_48819, EJB05_18900, EJB05_35381

Cell cycle organisation > cell cycle control > cyclin-dependent regulation > cyclin-dependent protein kinase complex > catalytic component CDKF (2):
EJB05_42427, EJB05_55072

Cell cycle organisation > cell cycle control > cyclin-dependent regulation > cyclin-dependent protein kinase complex > catalytic component CDKG (3):
EJB05_20946, EJB05_38986, EJB05_50950

Cell cycle organisation > cell cycle control > cyclin-dependent regulation > cyclin-dependent protein kinase complex > scaffolding component CKS (1):
EJB05_08037
